EMBL GEMs Mesorhizobium alhagi CCNWXJ12 2: Vitamins and Cofactor Biosynthesis
Organism: Mesorhizobium alhagi CCNWXJ12 2
8 reactions and 6 genes.
The model file names no subsystems; reactions are grouped by the subsystem or pathway that their identifiers have in BiGG, VMH, KEGG or MetaCyc, so a group may be only a fragment of its pathway.

- CoA + H2O → 2 H+ + Pantetheine 4'-phosphate + Adenosine 3',5'-bisphosphate in the cytosol. Acyl Carrier Protein Synthase (EC 3.6.1.-), encoded by WP_008835570.1.
- 4-Amino-5-hydroxymethyl-2-methylpyrimidine + CTP → 4-Amino-2-methyl-5-phosphomethylpyrimidine + CDP + H+ in the cytosol. Hydroxymethylpyrimidine kinase (CTP), encoded by WP_008838750.1.
- 4-Amino-5-hydroxymethyl-2-methylpyrimidine + UTP → 4-Amino-2-methyl-5-phosphomethylpyrimidine + H+ + UDP in the cytosol. Hydroxymethylpyrimidine kinase (UTP), encoded by WP_008838750.1.
- 4-Amino-5-hydroxymethyl-2-methylpyrimidine + GTP → 4-Amino-2-methyl-5-phosphomethylpyrimidine + GDP + H+ in the cytosol. Hydroxymethylpyrimidine kinase (GTP), encoded by WP_008838750.1.
- FADH2 + H+ + 5,10-Methylenetetrahydrofolate → 5-Methyltetrahydrofolate + FAD in the cytosol. 5,10-methylenetetrahydrofolate reductase (FADH2) (EC 1.7.99.5), encoded by WP_008836908.1.
- D-4'-Phosphopantothenate + CTP + L-Cysteine → N-((R)-4-Phosphopantothenoyl)-L-cysteine + CDP + H+ + Phosphate in the cytosol. Phosphopantothenate-cysteine ligase (EC 6.3.2.5), encoded by WP_008833675.1.
- 2 S-Adenosyl-L-methionine + Coproporphyrinogen III + 2 NADPH + 2 Ferredoxin (oxidized form 4:2) → 2 CO2 + 2 5'-Deoxyadenosine + 2 H+ + 2 L-Methionine + 2 NADP+ + Protoporphyrinogen IX + 2 Ferredoxin (reduced form 4:2) in the cytosol. Oxygen Independent coproporphyrinogen-III oxidase, encoded by WP_008834153.1.
- 2-C-methyl-D-erythritol 2,4-cyclodiphosphate + H+ + Ferredoxin (reduced form 4:2) → 1-hydroxy-2-methyl-2-(E)-butenyl 4-diphosphate + H2O + Ferredoxin (oxidized form 4:2) in the cytosol. 2C-methyl-D-erythritol 2,4 cyclodiphosphate dehydratase, encoded by WP_008834730.1.

Genes: WP_008835570.1, WP_008834153.1, WP_008838750.1, WP_008834730.1, WP_008836908.1, WP_008833675.1